# Cellular respiration > oxidative phosphorylation > NADH dehydrogenase complex > module N (electron input)

Organism: Prasinoderma coloniale
Source: MapMan bin assignment (PLAZA 5.0)

Cellular respiration > oxidative phosphorylation > NADH dehydrogenase complex > module N (electron input) > component NQO1 (1):
- PRCOL_00003927

Cellular respiration > oxidative phosphorylation > NADH dehydrogenase complex > module N (electron input) > component NQO2 (1):
- PRCOL_00000415

Cellular respiration > oxidative phosphorylation > NADH dehydrogenase complex > module N (electron input) > component NQO3 (1):
PRCOL_00000346

Identifier: 2.4.1.1
Parent bin: Cellular respiration > oxidative phosphorylation > NADH dehydrogenase complex
Child terms with annotated genes: Cellular respiration > oxidative phosphorylation > NADH dehydrogenase complex > module N (electron input) > component NQO1 (1); Cellular respiration > oxidative phosphorylation > NADH dehydrogenase complex > module N (electron input) > component NQO2 (1); Cellular respiration > oxidative phosphorylation > NADH dehydrogenase complex > module N (electron input) > component NQO3 (1)
